Organism: Dichanthelium oligosanthes
Source: PlantRegMap
Method: promoter motif matches that lie in conserved elements or pass the FunTFBS conservation filter

Targets with a functional binding site (FunTFBS) (20):
Do020381.1, Do005429.1, Do026592.1, Do005869.1, Do007240.1, Do012334.1, Do003487.1, Do004481.1, Do000317.1, Do003665.1, Do001455.1, Do014545.1, Do020926.1, Do017753.1, Do018233.1, Do015412.1, Do005664.1, Do008748.1, Do014672.1, Do016261.1

Targets with a motif in a conserved element (51):
Do001095.1, Do001485.1, Do003162.1, Do003272.1, Do003391.1, Do005545.1, Do005818.1, Do006397.1, Do006756.1, Do009066.1, Do009076.1, Do009204.1, Do009668.1, Do009724.1, Do010004.1, Do010370.1, Do010524.1, Do010884.1, Do010999.1, Do011107.1, Do011459.1, Do012065.1, Do013056.1, Do013520.1, Do015292.1,
Do016255.1, Do017470.1, Do017565.1, Do019435.1, Do019976.1, Do020281.1, Do020387.1, Do020659.1, Do020837.1, Do021595.1, Do022206.1, Do022263.1, Do023533.1, Do024275.1, Do024426.1, Do024867.1, Do025201.1, Do025583.1, Do025588.1, Do025643.1, Do025820.1, Do026490.1, Do026539.1, Do026973.1, Do027869.1,
Do028685.1

Regulon: Do025670.1 targets
